# Lipid metabolism > galactolipid and sulfolipid biosynthesis > galactolipid galactosyltransferase (SFR2)

Organism: Dioscorea dumetorum
Source: MapMan bin assignment (PLAZA 5.0)

Genes assigned to this bin (2):
- DDU479G0200
- DDU082G0004

Identifier: 5.3.4
Parent bin: Lipid metabolism > galactolipid and sulfolipid biosynthesis
